Organism: Ammonifex thiophilus. Proteins placed by automatic annotation (unreviewed entries).

Sub-pathway: XMP from IMP
Step 1 of 1: IMP dehydrogenase (EC 1.1.1.205). Genes: guaB (DXX99_09130, A0A3D8P3C1)
  IMP + NAD(+) + H2O = XMP + NADH + H(+) [RHEA:11708]

Pathway: XMP biosynthesis via de novo pathway (purine metabolism) in Ammonifex thiophilus.
